Organism: Pandoraea pnomenusa 3kgm, genome GCF_000590495.2 (Betaproteobacteria); 4 of 6 orthologous groups of one pathway present.

- PpsA, Phosphoenolpyruvate synthase/pyruvate phosphate dikinase (COG0574; EC 2.7.9.1;EC 2.7.9.2): U875_RS12645 (WP_023596232.1, 796 aa)
- PckG, Phosphoenolpyruvate carboxykinase, GTP-dependent (COG1274; EC 4.1.1.32): U875_RS22510 (WP_023598165.1, 628 aa)
- Fbp, Fructose-1,6-bisphosphatase (COG0158; EC 3.1.3.11): U875_RS06855 (WP_023595088.1, 337 aa)
- SuhB, Archaeal fructose-1,6-bisphosphatase (COG0483; EC 3.1.3.11): U875_RS14370 (WP_023596578.1, 286 aa), U875_RS16220 (WP_023596939.1, 269 aa)
Not found in this genome: PckA (COG1866), FbpC (COG3855)

Pathway or system: Gluconeogenesis.
